Other glycan degradation - Capnocytophaga haemolytica
KEGG pathway chg00511
Organism: Capnocytophaga haemolytica (Prokaryotes > Bacteria > Bacteroidota > Capnocytophaga)
Derived from the reference map by orthology, which does not show that the pathway is active here.
Class: Metabolism > Glycan biosynthesis and metabolism

## Genes
AXF12_04465: sialidase [K01186; EC 3.2.1.18]
AXF12_10785: beta-galactosidase [K01190; EC 3.2.1.23]
AXF12_09400: beta-galactosidase [K01190; EC 3.2.1.23]
AXF12_02495: beta-galactosidase [K01190; EC 3.2.1.23]
AXF12_08490: beta-N-acetylhexosaminidase [K12373; EC 3.2.1.52]
AXF12_10535: beta-N-acetylhexosaminidase [K12373; EC 3.2.1.52]
AXF12_02155: beta-N-acetylhexosaminidase [K12373; EC 3.2.1.52]
AXF12_08990: alpha-L-fucosidase [K01206; EC 3.2.1.51]
AXF12_07520: alpha-L-fucosidase [K15923; EC 3.2.1.51]
AXF12_02725: glucosylceramidase [K01201; EC 3.2.1.45]
